XMP biosynthesis via de novo pathway in Velocimicrobium porci

Class: Purine metabolism. Proteins placed by automatic annotation (unreviewed entries).

Sub-pathway: XMP from IMP
Step 1 of 1: IMP dehydrogenase (EC 1.1.1.205). Genes: guaB (FYJ58_01390, A0A6L5XW21)
  IMP + NAD(+) + H2O = XMP + NADH + H(+) [RHEA:11708]
